Organism: Flagellimonas eckloniae. Proteins placed by automatic annotation (unreviewed entries).

Member: molybdopterin molybdotransferase (EC 2.10.1.1). Genes: AAY42_03805 (A0A0Q1BWU0)
  adenylyl-molybdopterin + molybdate = Mo-molybdopterin + AMP + H(+) [RHEA:35047]
Other members. Genes: AAY42_11010 (A0A0Q1H9J1)

Pathway: molybdopterin biosynthesis (cofactor biosynthesis) in Flagellimonas eckloniae.
